One subsystem of AGORA2 Lactobacillus rhamnosus ERR2221226, a genome-scale metabolic model of Lactobacillus rhamnosus ERR2221226, version 2.01: 19 reactions and 1 gene.
Reactions are grouped by the subsystem they have in other AGORA2 strains.

reaction | equation | compartment | EC | gene rule | PMID
Chorismate pyruvate lyase | chorismate => 4-hydroxybenzoate + Pyruvate | cytoplasm | 4.1.3.40 | - | -
Hydroxybenzoate octaprenyltransferase | 4-hydroxybenzoate + all-trans-Octaprenyl diphosphate => 3-Octaprenyl-4-hydroxybenzoate + Diphosphate | cytoplasm | 2.5.1.39 | - | -
Octaprenyl-hydroxybenzoate decarboxylase | 3-Octaprenyl-4-hydroxybenzoate + H+ => 2-Octaprenylphenol + CO2 | cytoplasm | 4.1.1.- | - | -
2-Octaprenylphenol hydroxylase (anaerobic) | 2-Octaprenylphenol + 2 ATP + 3 H2O + NAD+ => 2-Octaprenyl-6-hydroxyphenol + 2 ADP + 3 H+ + NADH + 2 phosphate | cytoplasm | - | - | -
2-octaprenyl-6-hydroxyphenol methylase | 2-Octaprenyl-6-hydroxyphenol + S-Adenosyl-L-methionine => 2-Octaprenyl-6-methoxyphenol + S-Adenosyl-L-homocysteine + H+ | cytoplasm | 2.1.1.222, 2.1.1.64 | - | -
2-octaprenyl-6-methoxyphenol hydroxylase (anaerobic) | 2-Octaprenyl-6-methoxyphenol + 2 ATP + 3 H2O + NAD+ => 2-Octaprenyl-6-methoxy-1,4-benzoquinol + 2 ADP + 3 H+ + NADH + 2 phosphate | cytoplasm | 1.14.13.- | - | -
2-Octaprenyl-6-methoxy-benzoquinol methylase | 2-Octaprenyl-6-methoxy-1,4-benzoquinol + S-Adenosyl-L-methionine => 2-Octaprenyl-3-methyl-6-methoxy- 1,4-benzoquinol + S-Adenosyl-L-homocysteine + H+ | cytoplasm | 2.1.1.201 | - | -
2-Octaprenyl-3-methyl-6-methoxy-1,4-benzoquinol hydroxylase (anaerobic) | 2-Octaprenyl-3-methyl-6-methoxy- 1,4-benzoquinol + 2 ATP + 3 H2O + NAD+ => 2-Octaprenyl-3-methyl-5-hydroxy-6-methoxy-1,4-benzoquinol + 2 ADP + 3 H+ + NADH + 2 phosphate | cytoplasm | 1.14.13.- | - | -
3-Dimethylubiquinonol 3-methyltransferase | 2-Octaprenyl-3-methyl-5-hydroxy-6-methoxy-1,4-benzoquinol + S-Adenosyl-L-methionine => S-Adenosyl-L-homocysteine + H+ + Ubiquinol-8 | cytoplasm | 2.1.1.64 | - | -
S-adenosylmethione:2-demthylmenaquinone methyltransferase (menaquinone 7), reversed | S-Adenosyl-L-homocysteine + H+ + Menaquinone 7 => 2-Demethylmenaquinone 7 + S-Adenosyl-L-methionine | cytoplasm | 2.1.1.163 | - | -
1,4-dihydroxy-2-naphthoate polyprenyltransferase | 2-Demethylmenaquinone 7 + CO2 + NADH + Diphosphate => 1,4-Dihydroxy-2-naphthoate + all-trans-Heptaprenyl diphosphate + NAD+ | cytoplasm | 2.5.1.74 | - | -
1,4-dihydroxy-2-naphthoate octaprenyltransferase | 1,4-Dihydroxy-2-naphthoate + H+ + all-trans-Octaprenyl diphosphate => 2-Demethylmenaquinol 8 + CO2 + Diphosphate | cytoplasm | 2.5.1.74 | - | -
S-adenosylmethione:2-demthylmenaquinone methyltransferase (menaquinone 8) | 2-Demethylmenaquinone 8 + S-Adenosyl-L-methionine => S-Adenosyl-L-homocysteine + H+ + Menaquinone 8 | cytoplasm | - | ERR2221226.contigs.RAST.CDS.1784 | -
2-heptaprenyl-1,4-naphthoquinone methyltransferase (EC 2.1.1.163) | S-Adenosyl-L-methionine + Demethylphylloquinone <=> S-Adenosyl-L-homocysteine + H+ + phylloquinone | cytoplasm | 2.1.1.- | ERR2221226.contigs.RAST.CDS.1784 | -
2 succinyl 6 hydroxy 2 4 cyclohexadiene 1 carboxylate synthase | 2-Oxoglutarate + H+ + Isochorismate <=> 2-Succinyl-6-hydroxy-2,4-cyclohexadiene-1-carboxylate + CO2 + Pyruvate | cytoplasm | 4.2.99.20, 2.2.1.9 | - | -
O-succinylbenzoate-CoA synthase | 2-Succinyl-6-hydroxy-2,4-cyclohexadiene-1-carboxylate => H2O + o-Succinylbenzoate | cytoplasm | 4.2.1.- | - | -
o-succinylbenzoate-CoA ligase | ATP + CoA + o-Succinylbenzoate => AMP + Diphosphate + O-Succinylbenzoyl-CoA | cytoplasm | 6.2.1.26 | - | -
naphthoate synthase | O-Succinylbenzoyl-CoA => CoA + 1,4-Dihydroxy-2-naphthoate | cytoplasm | 4.1.3.36 | - | -
Isochorismate Synthase | chorismate => Isochorismate | cytoplasm | - | - | -

Subsystem: Ubiquinone and other terpenoid-quinone biosynthesis